Organism: Camelina sativa
Source: PlantRegMap
Method: promoter motif matches that lie in conserved elements or pass the FunTFBS conservation filter

Targets with a functional binding site (FunTFBS) (60):
Csa03g011340, Csa07g036900, Csa03g030580, Csa14g004660, Csa17g011320, Csa15g017920, Csa14g009320, Csa11g018660, Csa05g089060, Csa15g026830, Csa06g043630, Csa11g014180, Csa16g056350, Csa13g034170, Csa19g019200, Csa14g002790, Csa10g017290, Csa14g021310, Csa19g012120, Csa01g027670, Csa03g055470, Csa08g023980, Csa07g060200, Csa14g010240, Csa13g030500,
Csa07g047680, Csa17g022750, Csa05g013500, Csa07g040220, Csa10g017710, Csa14g014760, Csa11g006010, Csa12g018150, Csa10g013210, Csa16g040280, Csa00669s050, Csa08g053610, Csa12g027960, Csa03g002790, Csa05g023100, Csa11g018900, Csa11g002770, Csa03g020880, Csa07g065120, Csa12g026540, Csa17g001830, Csa10g042680, Csa09g080860, Csa15g043050, Csa19g005580,
Csa16g045200, Csa07g050020, Csa11g015420, Csa09g079680, Csa16g035830, Csa01g016100, Csa15g007640, Csa09g098450, Csa16g031740, Csa17g003700

Regulon: Csa06g052210 targets
